One subsystem of AGORA2 Phascolarctobacterium faecium DSM 14760, a genome-scale metabolic model of Phascolarctobacterium faecium DSM 14760, version 2.01: 18 reactions and 10 genes.
Reactions are grouped by the subsystem they have in other AGORA2 strains.

1. 4-amino-4-deoxychorismate synthase, EC 2.6.1.85
   chorismate + L-glutamine => 4-amino-4-deoxychorismate + L-glutamate  (cytoplasm)
   Genes: C8D73_RS09935

2. dihydrofolate synthase, EC 6.3.2.12
   ATP + Dihydropteroate + L-glutamate => ADP + 7,8-Dihydrofolate + H+ + phosphate  (cytoplasm)
   Genes: C8D73_RS06830 and C8D73_RS06830

3. Folylpolyglutamate Synthetase (10Fthf), EC 6.3.2.17
   10-Formyltetrahydrofolate + ATP + 4 L-glutamate => 10-formyltetrahydrofolate-[Glu](5) + ADP + 3 H2O + H+ + phosphate  (cytoplasm)
   Genes: C8D73_RS06830 and C8D73_RS06830

4. TetrahydrofolateL-glutamate gamma-ligase (ADP-forming), EC 6.3.2.17
   ATP + L-glutamate + 5,6,7,8-Tetrahydrofolate => ADP + H+ + phosphate + Tetrahydrofolyl-[Glu](2)  (cytoplasm)
   Genes: C8D73_RS06830 and C8D73_RS06830

5. dihydropteroate synthase, EC 2.5.1.15
   2-Amino-4-hydroxy-6-hydroxymethyl-7,8-dihydropteridine + 4-Aminobenzoate => Dihydropteroate + H2O  (cytoplasm)
   Genes: C8D73_RS01800

6. tetrahydrofolate NADP oxidoreductase, reversed, EC 1.5.1.3
   Folate + H+ + 2 NADPH => 2 NADP+ + 5,6,7,8-Tetrahydrofolate  (cytoplasm)

7. Formate-Tetrahydrofolate Ligase, EC 6.3.2.17
   ATP + Formate + 5,6,7,8-Tetrahydrofolate => 10-Formyltetrahydrofolate + ADP + phosphate  (cytoplasm)
   Genes: C8D73_RS07980

8. Methenyltetrahydrofolate Cyclohydrolase, EC 3.5.4.9
   H2O + 5,10-Methenyltetrahydrofolate <=> 10-Formyltetrahydrofolate + H+  (cytoplasm)
   Genes: C8D73_RS07980 or (C8D73_RS07975 and C8D73_RS07975)

9. Formiminotetrahydrofolate Cyclodeaminase (Ec 4.3.1.4), EC 3.2.1.18
   5-Formiminotetrahydrofolate + 2 H+ <=> 5,10-Methenyltetrahydrofolate + Ammonium  (cytoplasm)
   Genes: C8D73_RS06975

10. Methylenetetrahydrofolate Dehydrogenase (NADP), EC 1.5.1.5
   5,10-Methylenetetrahydrofolate + NADP+ <=> 5,10-Methenyltetrahydrofolate + NADPH  (cytoplasm)
   Genes: C8D73_RS07975 and C8D73_RS07975

11. 5-Formethyltetrahydrofolate Cyclo-Ligase, EC 6.3.3.2
   5-formyltetrahydrofolate(2-) + ATP => ADP + 5,10-Methenyltetrahydrofolate + phosphate  (cytoplasm)
   Genes: C8D73_RS01920

12. 2-amino-4-hydroxy-6-hydroxymethyldihydropteridine diphosphokinase, EC 2.7.6.3
   2-Amino-4-hydroxy-6-hydroxymethyl-7,8-dihydropteridine + ATP => 2-Amino-4-hydroxy-6-hydroxymethyl-7,8-dihydropteridine diphosphate + AMP + H+  (cytoplasm)
   Genes: C8D73_RS01795

13. dihydropteroate synthase, EC 2.5.1.15
   2-Amino-4-hydroxy-6-hydroxymethyl-7,8-dihydropteridine diphosphate + 4-Aminobenzoate => Dihydropteroate + Diphosphate  (cytoplasm)
   Genes: C8D73_RS01800

14. methylenetetrahydrofolate reductase NADPH2, EC 1.5.1.20
   5-Methyltetrahydrofolate + NADP+ <=> 2 H+ + 5,10-Methylenetetrahydrofolate + NADPH  (cytoplasm)
   Genes: C8D73_RS10730

15. GTP 7, 8-8, 9-Dihydrolase, EC 3.5.4.16
   GTP + H2O => Formamidopyrimidine nucleoside triphosphate  (cytoplasm)
   Genes: C8D73_RS01805

16. Formamidopyrimidine Nucleoside Triphosphate 7, 8-8, 9-Dihydrolase, EC 3.5.4.16
   Formamidopyrimidine nucleoside triphosphate + H2O => 2,5-Diaminopyrimidine nucleoside triphosphate + Formate + H+  (cytoplasm)
   Genes: C8D73_RS01805

17. GTP 7, 8-8, 9-Dihydrolase, EC 3.5.4.16
   2,5-Diaminopyrimidine nucleoside triphosphate => 2,5-Diamino-6-(5-triphosphoryl-3,4-trihydroxy-2-oxopentyl)- amino-4-oxopyrimidine  (cytoplasm)
   Genes: C8D73_RS01805

18. 2-Amino-4-Hydroxy-6- (Erythro-1, 2, 3-Trihydroxypropyl) Dihydropteridine Triphosphate 7, 8-8, 9-Dihydrolase, EC 3.5.4.16
   7,8-dihydroneopterin 3-triphosphate(4-) + H2O => 2,5-Diamino-6-(5-triphosphoryl-3,4-trihydroxy-2-oxopentyl)- amino-4-oxopyrimidine  (cytoplasm)
   Genes: C8D73_RS01805

Subsystem: Folate metabolism